Malonyl-CoA biosynthesis in Yersinia pestis

Class: Lipid metabolism. Proteins placed by automatic annotation (unreviewed entries).

Sub-pathway: malonyl-CoA from acetyl-CoA
Step 1 of 1: biotin carboxylase (EC 6.3.4.14). Genes: accC (YPO3658, A0A5P8YKA9)
  N(6)-biotinyl-L-lysyl-[protein] + hydrogencarbonate + ATP = N(6)-carboxybiotinyl-L-lysyl-[protein] + ADP + phosphate + H(+) [RHEA:13501]

Not placed at a step:
Other members. Genes: accC2 (YP_3888, A0A0H2W8U9)
